One subsystem of AGORA2 Dolosigranulum pigrum ATCC 51524, a genome-scale metabolic model of Dolosigranulum pigrum ATCC 51524, version 2.01: 3 reactions and 3 genes.

reaction | equation | compartment | EC | gene rule | PMID
glutamate racemase | D-Glutamate <=> L-glutamate | cytosol | 5.1.1.3 | HMPREF9703_RS04165 | -
Glutamine Synthetase | ATP + L-glutamate + Ammonium => ADP + L-glutamine + H+ + phosphate | cytosol | 6.3.1.2 | HMPREF9703_RS03920 | -
glutamate dehydrogenase (NADP) | L-glutamate + H2O + NADP+ <=> 2-Oxoglutarate + H+ + NADPH + Ammonium | cytosol | 1.4.1.4 | HMPREF9703_RS04050 | -

Genes: HMPREF9703_RS03920, HMPREF9703_RS04050, HMPREF9703_RS04165

Subsystem: Glutamate metabolism